Cadophora sp. UNIPAMPA014 v1.0 (Cadosp1)

Carbohydrate-active enzymes of this genome, by CAZy family (JGI protein ids).
Taxonomy ID: 1755420
Lineage: cellular organisms; Eukaryota; Opisthokonta; Fungi; Dikarya; Ascomycota; saccharomyceta; Pezizomycotina; leotiomyceta; sordariomyceta; Leotiomycetes; Helotiales; Ploettnerulaceae; Cadophora; unclassified Cadophora
PMID: 41921590
Glycoside Hydrolases (GH) in 329 proteins; GlycosylTransferases (GT) in 127 proteins; Polysaccharide Lyases (PL) in 10 proteins; Carbohydrate Esterases (CE) in 40 proteins; Auxiliary Activitys (AA) in 97 proteins; Carbohydrate-Binding Modules (CBM) in 95 proteins

GH1 (4): 521458; 148554; 520241; 494407
GH2 (6): 244269; 457559; 531468; 595059; 549016; 611495
GH3 (22): 612113; 465533; 511441; 533194; 616055; 296432; 228605; 143486; 24949; 534706; 514015; 603235; 261256; 487418; 577291; 577108; 536127; 535521; 550977; 188157; 522170; 539122
GH5 (19): 206794; 498396; 532416; 515800; 508281; 551889; 566099; 598981; 529613; 463669; 526766; 101755; 329680; 528353; 530063; 577185; 583795; 262938; 507096
GH5+CBM1 (1): 536397
GH6 (2): 342669; 560756
GH7 (7): 223320; 512382; 539228; 314264; 517964; 357059; 485627
GH7+CBM1 (1): 114363
GH10 (4): 204758; 570014; 529997; 616985
GH10+CBM1 (1): 520606
GH11 (6): 571134; 358758; 510842; 569686; 464894; 585751
GH11+CBM1 (1): 511766
GH12 (4): 507210; 509382; 567148; 113249
GH13 (4): 55911; 348655; 531473; 19154
GH13+GH133 (1): 281347
GH13+GT5 (1): 489697
GH15 (1): 480584
GH15+CBM20 (1): 522516
GH16 (25): 282764; 108949; 199245; 553471; 571234; 550995; 222613; 564521; 353746; 47872; 557914; 609953; 555021; 557229; 589377; 493883; 592608; 601613; 527874; 142285; 593194; 555379; 204621; 494341; 569866
GH17 (6): 448721; 85749; 582259; 537993; 536196; 134011
GH18 (17): 112771; 512315; 598817; 526675; 439698; 524272; 96674; 380465; 602894; 480161; 596154; 565366; 157313; 602451; 547465; 601966; 554496
GH18+CBM1 (1): 556269
GH18+CBM18+GH18 (1): 518642
GH20 (3): 355241; 454625; 258035
GH25 (1): 576996
GH27 (6): 509501; 526424; 149085; 16728; 522393; 520599
GH27+CBM1 (1): 93297
GH27+CBM13 (1): 500775
GH27+CBM35 (1): 552565
GH28 (3): 520047; 589988; 222321
GH29 (1): 530026
GH30 (3): 492296; 65857; 549599
GH30+CBM1 (1): 615002
GH31 (8): 454141; 566004; 487237; 569629; 511893; 459808; 616782; 594299
GH32 (3): 186642; 122260; 539137
GH35 (4): 330957; 509972; 511644; 514638
GH36 (1): 556003
GH37 (1): 138439
GH38 (2): 515700; 549727
GH39 (1): 594304
GH43 (6): 187174; 468897; 588960; 174165; 538917; 467412
GH43+CBM35 (2): 522887; 536768
GH43+CBM6 (1): 528410
GH43+CBM6+CBM1 (1): 557793
GH43+CBM91 (4): 544126; 532938; 495023; 615754
GH43+CBM91+CBM1 (1): 519320
GH43+GH43 (1): 466091
GH45+CBM1 (1): 521025
GH47 (7): 114254; 612545; 122472; 581082; 513435; 535957; 533366
GH51 (3): 616746; 616252; 475480
GH53 (1): 485381
GH54+CBM42 (2): 616954; 603190
GH55 (6): 600462; 514288; 557297; 604549; 545814; 574598
GH63 (1): 228014
GH64 (2): 533911; 534723
GH65+CBMnc (1): 612846
GH67 (2): 105252; 492293
GH71 (1): 547665
GH71+CBM24+CBM24 (1): 561034
GH72 (5): 528156; 531601; 324650; 530936; 511960
GH72+CBM43 (2): 268625; 555092
GH74+CBM1 (1): 546047
GH75 (1): 540764
GH76 (13): 546311; 589088; 504172; 578010; 349526; 576542; 317144; 516951; 313573; 512478; 601319; 508641; 574243
GH78 (9): 458711; 131637; 446736; 536718; 78319; 532811; 544196; 509236; 499968
GH79 (4): 588561; 534678; 616550; 504277
GH81 (1): 545025
GH88 (1): 541644
GH89 (1): 532981
GH92 (5): 530216; 615969; 522924; 485246; 524935
GH93 (6): 452537; 615374; 44946; 581886; 530010; 499761
GH105 (2): 514285; 507203
GH106 (1): 537144
GH114 (2): 531331; 4037
GH114+CBM1 (1): 287570
GH115 (2): 90551; 601317
GH125 (3): 527459; 527090; 522176
GH128 (5): 552851; 585826; 5307; 514485; 615761
GH131 (1): 142893
GH131+CBM1 (1): 538327
GH132 (2): 355758; 547776
GH135 (3): 380759; 199041; 527469
GH139 (1): 464023
GH146+CBM1 (1): 56662
GH152 (1): 65628
GH154 (2): 206684; 461390
GHnc (10): 449968; 525429; 522642; 600461; 461396; 519111; 204831; 556311; 379504; 497039
GT1 (16): 471456; 473482; 519389; 519957; 516968; 517239; 519651; 277624; 504933; 573774; 564969; 315429; 557752; 509929; 475949; 576901
GT2 (16): 528006; 454724; 573877; 525785; 301657; 605544; 112760; 507212; 521856; 521861; 104057; 481039; 25203; 349204; 600616; 459417
GT3 (1): 108260
GT4 (8): 528359; 530832; 526794; 519811; 574718; 5565; 518750; 454270
GT8 (8): 259987; 611891; 541037; 535567; 545846; 517645; 518482; 300146
GT15 (4): 616139; 522035; 569188; 508128
GT20 (5): 578787; 542843; 277205; 601789; 282020
GT21 (1): 542608
GT22 (4): 531210; 524007; 513316; 557221
GT24 (1): 476807
GT31 (4): 512016; 509593; 458347; 528014
GT32 (7): 585881; 456291; 572370; 577030; 616882; 457431; 68100
GT33 (1): 351406
GT34 (2): 538650; 501286
GT35 (1): 550893
GT39 (3): 575600; 471098; 566951
GT41 (1): 194442
GT48 (1): 515170
GT50 (1): 126576
GT57 (2): 540748; 326975
GT58 (1): 451511
GT59 (1): 613859
GT62 (3): 547979; 522309; 289555
GT66 (1): 483201
GT69 (2): 467387; 557621
GT71 (1): 259022
GT76 (1): 445825
GT90 (5): 448673; 611180; 517820; 493798; 616909
GTnc (24): 224433; 536920; 90957; 585136; 573919; 129589; 268996; 376593; 452898; 455872; 37329; 516267; 577475; 567466; 501883; 469559; 458917; 36604; 590264; 558501; 526074; 547767; 543140; 605138
PL1 (2): 90530; 507753
PL3 (4): 608534; 536238; 534001; 563992
PL4 (2): 453667; 355582
PL20 (1): 600563
PL26 (1): 276097
CE1 (5): 492106; 580194; 568316; 560012; 524670
CE3 (1): 571726
CE4 (1): 120554
CE5 (13): 499280; 599844; 531673; 469771; 515206; 71000; 85138; 549685; 575655; 535044; 75082; 558479; 507276
CE5+CBM1 (1): 511770
CE8 (3): 210476; 9088; 533859
CE8+CE8+CE8+CE8+CE8 (1): 578387
CE9 (2): 503799; 574083
CE12 (2): 121217; 50995
CE15 (1): 507076
CE16 (3): 518747; 357338; 568830
CEnc (3): 525047; 533087; 518988
AA1 (17): 486021; 575501; 54418; 578130; 163893; 491115; 485457; 505706; 616294; 461571; 547179; 464920; 512249; 451581; 550063; 55838; 518674
AA2 (4): 280336; 284185; 450643; 491905
AA3 (28): 593487; 492786; 566560; 482204; 528106; 553331; 537401; 515904; 520713; 552380; 512239; 607344; 483284; 551937; 521488; 600619; 541601; 454490; 494012; 544207; 127376; 555477; 584813; 549906; 614960; 509101; 445761; 567181
AA5 (8): 94115; 120576; 574619; 578298; 576400; 526079; 526509; 258253
AA6 (1): 495476
AA7 (2): 533314; 484654
AA8 (3): 569176; 3460; 534303
AA8+AA12 (2): 523060; 595450
AA8+AA3 (2): 451749; 559791
AA9 (11): 539538; 521170; 538729; 130455; 531497; 454634; 528518; 611846; 540006; 519653; 555012
AA9+CBM1 (4): 537058; 203786; 175839; 528968
AA11 (2): 534816; 569260
AA11+CBM18 (2): 563536; 122592
AA12 (3): 558674; 321112; 34436
AA16 (2): 511500; 536274
CBM1 (2): 342555; 355292
CBM1+GH10 (1): 492807
CBM1+GH5 (2): 518967; 538723
CBM1+GH6 (1): 538727
CBM1+GH62 (2): 464829; 576298
CBM1+GH93 (1): 568051
CBM18 (1): 129602
CBM18+AA5 (1): 524894
CBM18+CBM18 (2): 155110; 222595
CBM18+CBM18+CBM18 (2): 441811; 456939
CBM18+CBM18+GH18 (5): 565129; 512156; 461646; 572136; 576178
CBM18+CBM18+GH18+CBM18 (1): 590136
CBM18+GH16 (1): 497994
CBM18+GH18 (3): 512212; 604547; 578879
CBM21 (1): 599922
CBM32+AA5 (1): 516880
CBM38+GH32 (1): 476391
CBM48 (1): 548747
CBM48+GH13 (1): 454726
CBM50 (6): 477377; 468343; 545695; 560463; 526071; 506830
CBM50+CBM50 (3): 480646; 551014; 541588
CBM50+CBM50+CBM18+CBM18+CBM18+CBM18 (1): 506943
CBM50+CBM50+CBM50 (4): 603369; 561635; 512324; 522280
CBM50+CBM50+CBM50+CBM50 (1): 608698
CBM50+CBM50+CBM50+CBM50+CBM50 (1): 463777
CBM50+CBM50+GHnc (1): 514930
CBM63 (1): 359937
CBM87+CE18 (4): 552055; 327493; 531694; 526823
CBMnc (2): 163178; 608142